Fe-Mo cofactor biosynthesis in Methanonatronarchaeum thermophilum

Class: Cofactor biosynthesis. Proteins placed by automatic annotation (unreviewed entries).

Other members. Genes: AMET1_1123 (A0A1Y3G9V7)
